4-amino-4-deoxy-alpha-L-arabinose undecaprenyl phosphate biosynthesis in Candidatus Sodalis pierantonii str. SOPE

Class: Glycolipid biosynthesis. Proteins placed by automatic annotation (unreviewed entries).

Sub-pathway: 4-amino-4-deoxy-alpha-L-arabinose undecaprenyl phosphate from UDP-4-deoxy-4-formamido-beta-L-arabinose and undecaprenyl phosphate
Step 1 of 2: undecaprenyl-phosphate 4-deoxy-4-formamido-L-arabinose transferase (EC 2.4.2.53). Genes: arnC (SOPEG_3208, W0HLB2)
  UDP-4-deoxy-4-formamido-beta-L-arabinose + di-trans,octa-cis-undecaprenyl phosphate = 4-deoxy-4-formamido-alpha-L-arabinopyranosyl di-trans,octa-cis-undecaprenyl phosphate + UDP [RHEA:27722]
Step 2 of 2: 4-deoxy-4-formamido-L-arabinose-phosphoundecaprenol deformylase (EC 3.5.1.n3). Genes: arnD (SOPEG_3210, W0HL52)
  4-deoxy-4-formamido-alpha-L-arabinopyranosyl di-trans,octa-cis-undecaprenyl phosphate + H2O = 4-amino-4-deoxy-alpha-L-arabinopyranosyl di-trans,octa-cis-undecaprenyl phosphate + formate [RHEA:27734]
